MapMan bin: Photosynthesis > photophosphorylation > photosystem II > repair and reassembly cycle > repair factor (PPL1)
Species: Actinidia chinensis
Database: MapMan bin assignment (PLAZA 5.0)
Identifier: 1.1.1.4.4
Parent bin: Photosynthesis > photophosphorylation > photosystem II > repair and reassembly cycle

Genes assigned to this bin (2):
- Actinidia18978
- Actinidia35046
